# Phenylalanine, tyrosine and tryptophan biosynthesis - Thermophilibacter immobilis
KEGG pathway tio00400
Organism: Thermophilibacter immobilis (Prokaryotes > Bacteria > Actinomycetota > Thermophilibacter)
Genes are placed on KEGG's reference pathway by orthology. The organism may not use every step.
Only part of this genome's gene assignments is listed here.
Class: Metabolism > Amino acid metabolism

[Shikimate pathway, phosphoenolpyruvate + erythrose-4P => chorismate (module M00022, partly present)]
Step 1: Phosphoenolpyruvate + D-Erythrose 4-phosphate => 2-Dehydro-3-deoxy-D-arabino-heptonate 7-phosphate. Phosphoenolpyruvate + D-Erythrose 4-phosphate + H2O <=> 2-Dehydro-3-deoxy-D-arabino-heptonate 7-phosphate + Orthophosphate (R01826, EC 2.5.1.54). Catalysed by 3-deoxy-7-phosphoheptulonate synthase: INP52_02820; 3-deoxy-7-phosphoheptulonate synthase: aroF (INP52_05490).
Step 2: 2-Dehydro-3-deoxy-D-arabino-heptonate 7-phosphate => 3-Dehydroquinate. 2-Dehydro-3-deoxy-D-arabino-heptonate 7-phosphate <=> 3-Dehydroquinate + Orthophosphate (R03083, EC 4.2.3.4). Catalysed by 3-dehydroquinate synthase: aroB (INP52_05500), INP52_06645.
Step 3: 3-Dehydroquinate <=> 3-Dehydroshikimate. Reaction R03084.
Step 4: 3-Dehydroshikimate <=> Shikimate. Reaction R02413.
Step 5: Shikimate => Shikimate 3-phosphate. ATP + Shikimate <=> ADP + Shikimate 3-phosphate (R02412, EC 2.7.1.71). Catalysed by shikimate kinase: INP52_06650.
Step 6: Shikimate 3-phosphate <=> 5-O-(1-Carboxyvinyl)-3-phosphoshikimate. Phosphoenolpyruvate + Shikimate 3-phosphate <=> Orthophosphate + 5-O-(1-Carboxyvinyl)-3-phosphoshikimate (R03460, EC 2.5.1.19). Catalysed by 3-phosphoshikimate 1-carboxyvinyltransferase: aroA (INP52_05505).
Step 7: 5-O-(1-Carboxyvinyl)-3-phosphoshikimate => Chorismate. 5-O-(1-Carboxyvinyl)-3-phosphoshikimate <=> Chorismate + Orthophosphate (R01714, EC 4.2.3.5). Catalysed by chorismate synthase: aroC (INP52_05510).

[Tyrosine biosynthesis, chorismate => HPP => tyrosine (module M00025, partly present)]
Step 1: Chorismate <=> Prephenate (R01715, EC 5.4.99.5). Catalysed by chorismate mutase / prephenate dehydratase: INP52_05515.
Step 2: Prephenate <=> 3-(4-Hydroxyphenyl)pyruvate. Prephenate + NAD+ <=> 3-(4-Hydroxyphenyl)pyruvate + CO2 + NADH + H+ (R01728, EC 1.3.1.12). Catalysed by prephenate dehydrogenase: INP52_05495.
Step 3: 3-(4-Hydroxyphenyl)pyruvate <=> L-Tyrosine. L-Tyrosine + 2-Oxoglutarate <=> 3-(4-Hydroxyphenyl)pyruvate + L-Glutamate (R00734, EC 2.6.1.1, 2.6.1.9). Catalysed by histidinol-phosphate aminotransferase: hisC (INP52_03465); aspartate aminotransferase: INP52_00545.

[Further reactions]
Prephenate => Phenylpyruvate. Prephenate <=> Phenylpyruvate + H2O + CO2 (R01373, EC 4.2.1.51). Catalysed by chorismate mutase / prephenate dehydratase: INP52_05515.
Phenylpyruvate <=> L-Phenylalanine. L-Phenylalanine + 2-Oxoglutarate <=> Phenylpyruvate + L-Glutamate (R00694, EC 2.6.1.1, 2.6.1.9). Catalysed by histidinol-phosphate aminotransferase: hisC; aspartate aminotransferase: INP52_00545.
L-Arogenate => L-Phenylalanine. L-Arogenate <=> L-Phenylalanine + H2O + CO2 (R00691, EC 4.2.1.51). Catalysed by chorismate mutase / prephenate dehydratase: INP52_05515.
